Nitrogen metabolism - Geotalea uraniireducens
KEGG pathway gur00910
Organism: Geotalea uraniireducens (Prokaryotes > Bacteria > Thermodesulfobacteriota > Geotalea)
Projected from a reference pathway through KEGG orthologs, so not all of it need apply to this organism.
Class: Metabolism > Energy metabolism

[Reactions]
* Nitrogen => Ammonia. 16 ATP + Nitrogen + 8 Reduced ferredoxin + 8 H+ + 16 H2O <=> 16 Orthophosphate + 16 ADP + 8 Oxidized ferredoxin + 2 Ammonia + Hydrogen (R05185, EC 1.18.6.1). Catalysed by nitrogenase molybdenum-iron protein alpha chain: Gura_1176; nitrogenase iron protein NifH: Gura_3889, Gura_1175; nitrogenase molybdenum-iron protein beta chain: Gura_1177.
* Hydroxylamine => Nitrite. Hydroxylamine + H2O + 4 Ferricytochrome c <=> Nitrite + 4 Ferrocytochrome c + 5 H+ (R10164, EC 1.7.2.6). Catalysed by hydroxylamine dehydrogenase: Gura_1628.
* Nitrite => Ammonia. Ammonia + 2 H2O + 6 Ferricytochrome c <=> Nitrite + 6 Ferrocytochrome c + 6 H+ (R05712, EC 1.7.2.2). Catalysed by nitrite reductase (cytochrome c-552): Gura_0665, Gura_4004; cytochrome c nitrite reductase small subunit: Gura_0664.
* Ammonia => L-Glutamine. ATP + L-Glutamate + Ammonia <=> ADP + Orthophosphate + L-Glutamine (R00253, EC 6.3.1.2). Catalysed by glutamine synthetase: Gura_2228.
* L-Glutamate <=> Ammonia. L-Glutamate + NAD+ + H2O <=> 2-Oxoglutarate + Ammonia + NADH + H+ (R00243, EC 1.4.1.2, 1.4.1.3). Catalysed by glutamate dehydrogenase (NAD(P)+): Gura_2895; glutamate dehydrogenase: Gura_0111, Gura_0956.
* L-Glutamate <=> Ammonia. L-Glutamate + NADP+ + H2O <=> 2-Oxoglutarate + Ammonia + NADPH + H+ (R00248, EC 1.4.1.13, 1.4.1.3, 1.4.1.4). Catalysed by glutamate dehydrogenase (NAD(P)+): Gura_2895; glutamate dehydrogenase (NADP+): Gura_2800; glutamate synthase (NADPH) large chain: Gura_0393; glutamate synthase (NADPH) small chain: Gura_2411.
* L-Glutamine => L-Glutamate. 2 L-Glutamate + NADP+ <=> L-Glutamine + 2-Oxoglutarate + NADPH + H+ (R00114, EC 1.4.1.13). Catalysed by glutamate synthase (NADPH) large chain: Gura_0393; glutamate synthase (NADPH) small chain: Gura_2411.
* CO2 => HCO3-. HCO3- + H+ <=> CO2 + H2O (R10092, EC 4.2.1.1). Catalysed by carbonic anhydrase: Gura_2001, Gura_3684, Gura_3320.
* Hydroxylamine => Ammonia. Ammonia + NAD+ + H2O <=> Hydroxylamine + NADH + H+ (R00143, EC 1.7.99.1). Catalysed by hydroxylamine reductase: Gura_1364, Gura_0663.
* 2-Nitropropane => Nitrite. Ethylnitronate + Oxygen + Reduced FMN <=> Acetaldehyde + Nitrite + FMN + H2O (R00025, EC 1.13.12.16). Catalysed by nitronate monooxygenase: Gura_3007.

[Modules complete in this genome]
* Nitrogen fixation, nitrogen => ammonia (M00175)
